Organism: Polystyrenella longa. Proteins placed by automatic annotation (unreviewed entries).

Sub-pathway: L-leucine from 3-methyl-2-oxobutanoate
Step 1 of 4: 2-isopropylmalate synthase (EC 2.3.3.13). Genes: leuA_3 (Pla110_40240, A0A518CSQ6)
  3-methyl-2-oxobutanoate + acetyl-CoA + H2O = (2S)-2-isopropylmalate + CoA + H(+) [RHEA:21524]
Step 2 of 4: 3-isopropylmalate dehydratase (EC 4.2.1.33). Genes: leuD (Pla110_00790, A0A518CGM4), leuC (Pla110_00780, A0A518CGN5)
  (2R,3S)-3-isopropylmalate = (2S)-2-isopropylmalate [RHEA:32287]
Step 3 of 4: 3-isopropylmalate dehydrogenase (EC 1.1.1.85). Genes: leuB (Pla110_04620, A0A518CHQ0)
  (2R,3S)-3-isopropylmalate + NAD(+) = 4-methyl-2-oxopentanoate + CO2 + NADH [RHEA:32271]
Step 4 of 4: branched-chain-amino-acid transaminase (EC 2.6.1.42). Genes: ilvE_2 (Pla110_46100, A0A518CUF0)
  L-leucine + 2-oxoglutarate = 4-methyl-2-oxopentanoate + L-glutamate [RHEA:18321]
  L-isoleucine + 2-oxoglutarate = (S)-3-methyl-2-oxopentanoate + L-glutamate [RHEA:24801]
  L-valine + 2-oxoglutarate = 3-methyl-2-oxobutanoate + L-glutamate [RHEA:24813]

Pathway: L-leucine biosynthesis (amino-acid biosynthesis) in Polystyrenella longa.
